Organism: Digitaria exilis
Source: MapMan bin assignment (PLAZA 5.0)

Genes assigned to this bin (4):
Dexi6A01G0006170, Dexi6A01G0006190, Dexi6B01G0005620, Dexi6B01G0005650

MapMan bin: Lipid metabolism > fatty acid biosynthesis > fatty acid desaturation > trans-delta-3-hexadecenoic acid phosphatidylglycerol desaturase (FAD4)
Identifier: 5.1.7.4
Parent bin: Lipid metabolism > fatty acid biosynthesis > fatty acid desaturation
